CYP26B1
Organism: Homo sapiens
Evidence: text mining, prediction, high-throughput screens or automatic expansion of pathway diagrams; not curated as such by hand
Identifier: Q9NR63
Protein name: Cytochrome P450 26B1

Text-mined or predicted regulation:
- NR5A1 (Steroidogenic factor 1) induces transcription of CYP26B1 [ExTRI; PMID 21757499]
- PAX6 (Paired box protein Pax-6) induces transcription of CYP26B1 [ExTRI; PMID 20082710]
- PPARG (Peroxisome proliferator-activated receptor gamma) induces transcription of CYP26B1 [GEREDB; PMID 19884280]
- Transcription factors without a cited paper, each regulates transcription of CYP26B1: CEBPA, CTCF, EGR1, ESR1, FOS, FOXA1, HNF4A, SOX2, STAT1, TFAP2C [PAZAR, DoRothEA confidence D]; KDM5B, PCGF2, ZHX1 [ReMap, DoRothEA confidence D]; PRDM14 [PAZAR, ReMap, DoRothEA confidence B]